1816691.3 (emmamglass/ProbioticsAndWomensHealth): Glyoxylate and dicarboxylate metabolism
Organism: Cohnella massiliensis
12 reactions and 35 genes.
The model file names no subsystems; reactions are grouped by the subsystem or pathway that their identifiers have in BiGG, VMH, KEGG or MetaCyc, so a group may be only a fragment of its pathway.
The model names genes by KEGG entries, such as pbj:VN24_21470. These are probably homologs, not this organism's own genes.

1. Hydroxypyruvate Aldose-Ketose-Isomerase, EC 5.3.1.22
   Hydroxypyruvate ⇌ Tartronate semialdehyde  (cytosol)
   Genes: pbj:VN24_21470 or coh:EAV92_15605 or not:C7W88_18810

2. Formyltetrahydrofolate Hydrolase, EC 3.5.1.10
   H2O + 10-Formyltetrahydrofolate ⇌ Formate + H+ + Tetrahydrofolate  (cytosol)
   Genes: coh:EAV92_14430

3. Aminomethyltransferase, EC 1.4.4.2, 1.8.1.4, 2.1.2.10
   Glycine + NAD + Tetrahydrofolate ⇌ CO2 + NADH + NH3 + 5-10-Methylenetetrahydrofolate  (cytosol)
   Genes: pbj:VN24_07460 or lne:FZC33_26180 or spho:C3E99_02635 or coh:EAV92_09660 or pbj:VN24_07450 or pbj:VN24_07465 or pbj:VN24_07470 or cohn:KCTCHS21_30850

4. 2-Keto-4-Hydroxyglutaric Aldolase, EC 4.1.3.16, 4.1.3.42
   4-Hydroxy-2-oxoglutarate ⇌ Pyruvate + Glyoxalate  (cytosol)
   Genes: coh:EAV92_14595

5. Glyoxylate Reductase (Nadp+), EC 1.1.1.26, 1.1.1.79
   NADP + Glycolate ⇌ NADPH + Glyoxalate + H+  (cytosol)
   Genes: pprt:ET464_04510

6. Glycolate dehydrogenase (NAD), EC 1.1.1.26, 1.1.1.29, 1.1.99.14
   NAD + Glycolate ⇌ NADH + Glyoxalate + H+  (cytosol)
   Genes: pib:BBD41_01805 or hlc:CHINAEXTREME09210

7. CAT, EC 1.11.1.21, 1.11.1.6
   2 H2O2 → 2 H2O + O2  (cytosol)
   Genes: ppsc:EHS13_11760 or rsa:RSal33209_0845 or acit:HPK19_13030

8. Oxalate Decarboxylase, EC 4.1.1.2
   Oxalate + H+ → CO2 + Formate  (cytosol)
   Genes: puv:PUV_11220 or puv:PUV_24010 or bsm:BSM4216_3794

9. D-Ribulose 1,5-bisphosphate carboxy-lyase (dimerizing), EC 4.1.1.-, 4.1.1.39
   D-Ribulose 1,5-bisphosphate + O2 → 2 H+ + 3-Phosphoglycerate + 2-Phosphoglycolate  (cytosol)
   Genes: pms:KNP414_04768

10. Phosphoglycolate Phosphatase, Glyoxysomal, EC 3.1.3.18
   2-Phosphoglycolate + H2O → Phosphate + Glycolate  (cytosol)
   Genes: bcir:C2I06_13205 or nsa:Nitsa_1751 or oih:OB1713 or palb:EJC50_05920 or pvo:PVOR_23864 or pbj:VN24_05390

11. (S)-2-Hydroxy-Acid Oxidase, EC 1.1.3.15
   O2 + Glycolate → Glyoxalate + H2O2  (cytosol)
   Genes: bts:Btus_1991 or dmi:Desmer_0788 or asul:DFR86_04165 or pchi:PC41400_06045 or pchi:PC41400_06050

12. (2S)-ethylmalonyl-CoA epimerase, EC 5.1.99.1
   Ethylmalonyl-CoA ⇌ (2R)-ethylmalonyl-CoA  (cytosol)
   Genes: pow:IJ21_16600